AGORA2 Alcaligenes faecalis NBIB 017: Glycine, serine, alanine, and threonine metabolism
Organism: Alcaligenes faecalis NBIB 017
20 reactions and 27 genes.

- L-aspartate + ATP => 4-Phospho-L-aspartate + ADP in the cytosol. aspartate kinase, irreversible, encoded by Alcaligenes_faecalis_NBIB_017__.RAST.CDS.1412.
- L-Aspartate 4-semialdehyde + NADP+ + phosphate <=> 4-Phospho-L-aspartate + H+ + NADPH in the cytosol. aspartate-semialdehyde dehydrogenase (EC 1.2.1.11), encoded by Alcaligenes_faecalis_NBIB_017__.RAST.CDS.311. MetaNetX MNXR832.
- betaine aldehyde + H2O + NAD+ => glycine betaine + 2 H+ + NADH in the cytosol. betaine-aldehyde dehydrogenase (EC 1.2.1.8), encoded by Alcaligenes_faecalis_NBIB_017__.RAST.CDS.1007. Rhea 15308; KEGG R02565; MetaNetX MNXR96237.
- betaine aldehyde + H2O + NADP+ => glycine betaine + 2 H+ + NADPH in the cytosol. betaine-aldehyde dehydrogenase (EC 1.2.1.8), encoded by Alcaligenes_faecalis_NBIB_017__.RAST.CDS.1007. Rhea 30070; KEGG R02566; MetaNetX MNXR96238.
- Choline sulfate + H2O => Choline + H+ + sulfate in the cytosol. Choline sulfate sulfohydrolase (EC 3.1.6.6), encoded by Alcaligenes_faecalis_NBIB_017__.RAST.CDS.3418. MetaNetX MNXR1156.
- S-Aminomethyldihydrolipoylprotein + 5,6,7,8-Tetrahydrofolate => Dihydrolipolprotein + 5,10-Methylenetetrahydrofolate + Ammonium in the cytosol. glycine cleavage complex (EC 2.1.2.10), encoded by unknown gene and Alcaligenes_faecalis_NBIB_017__.RAST.CDS.2429. MetaNetX MNXR82977.
- Dihydrolipolprotein + NAD+ => H+ + Lipoylprotein + NADH in the cytosol. glycine-cleavage complex (EC 1.8.1.4), encoded by Alcaligenes_faecalis_NBIB_017__.RAST.CDS.218 or (unknown gene and Alcaligenes_faecalis_NBIB_017__.RAST.CDS.2429) or (unknown gene and Alcaligenes_faecalis_NBIB_017__.RAST.CDS.2429 and unknown gene). MetaNetX MNXR2572.
- L-serine + 5,6,7,8-Tetrahydrofolate <=> Glycine + H2O + 5,10-Methylenetetrahydrofolate in the cytosol. Glycine Hydroxymethyltransferase, Reversible (EC 2.1.2.1), encoded by Alcaligenes_faecalis_NBIB_017__.RAST.CDS.3276 or Alcaligenes_faecalis_NBIB_017__.RAST.CDS.2571 or Alcaligenes_faecalis_NBIB_017__.RAST.CDS.2576. Rhea 15484; KEGG R00945; MetaNetX MNXR100142.
- H+ + 3-hydroxypyruvate + NADH <=> D-glycerate + NAD+ in the cytosol. glycerate dehydrogenase (EC 1.1.1.29), encoded by Alcaligenes_faecalis_NBIB_017__.RAST.CDS.116. MetaNetX MNXR2769.
- H+ + 3-hydroxypyruvate + NADPH <=> D-glycerate + NADP+ in the cytosol. Glycerate dehydrogenase (NADP) (EC 1.1.1.79, 1.1.1.81), encoded by Alcaligenes_faecalis_NBIB_017__.RAST.CDS.116. MetaNetX MNXR3016.
- L-homoserine + NAD+ <=> L-Aspartate 4-semialdehyde + H+ + NADH in the cytosol. homoserine dehydrogenase (NADH) (EC 1.1.1.3), encoded by Alcaligenes_faecalis_NBIB_017__.RAST.CDS.1560. MetaNetX MNXR3044.
- L-homoserine + NADP+ <=> L-Aspartate 4-semialdehyde + H+ + NADPH in the cytosol. homoserine dehydrogenase (NADPH) (EC 1.1.1.3), encoded by Alcaligenes_faecalis_NBIB_017__.RAST.CDS.1560. MetaNetX MNXR3045.
- ATP + L-homoserine => ADP + H+ + O-phosphonato-L-homoserine(2-) in the cytosol. homoserine kinase (EC 2.7.1.39), encoded by Alcaligenes_faecalis_NBIB_017__.RAST.CDS.328. Rhea 13988; KEGG R01771; MetaNetX MNXR100737.
- H2O + O-phosphonato-L-homoserine(2-) => phosphate + L-threonine in the cytosol. Threonine Synthase (EC 4.2.3.1), encoded by Alcaligenes_faecalis_NBIB_017__.RAST.CDS.1561. KEGG R01466; MetaNetX MNXR104846.
- L-threonine => 2-Oxobutanoate + Ammonium in the cytosol. L-Threonine Deaminase (EC 4.3.1.19), encoded by Alcaligenes_faecalis_NBIB_017__.RAST.CDS.3510 or Alcaligenes_faecalis_NBIB_017__.RAST.CDS.645 or Alcaligenes_faecalis_NBIB_017__.RAST.CDS.8. KEGG R00996; MetaNetX MNXR104714.
- 3-Phospho-D-glycerate + NAD+ <=> 3-phosphonatooxypyruvate(3-) + H+ + NADH in the cytosol. 3-Phospho-D-glycerateNAD+ 2-oxidoreductase (EC 1.1.1.95), encoded by Alcaligenes_faecalis_NBIB_017__.RAST.CDS.3721 or Alcaligenes_faecalis_NBIB_017__.RAST.CDS.2508 or Alcaligenes_faecalis_NBIB_017__.RAST.CDS.2005 or Alcaligenes_faecalis_NBIB_017__.RAST.CDS.887. MetaNetX MNXR4184.
- 3-phosphonatooxypyruvate(3-) + L-glutamate => 2-Oxoglutarate + O-Phospho-L-serine in the cytosol. Phosphoserine Transaminase (EC 2.6.1.52), encoded by Alcaligenes_faecalis_NBIB_017__.RAST.CDS.2575 or Alcaligenes_faecalis_NBIB_017__.RAST.CDS.576. Rhea 14332; KEGG R04173; MetaNetX MNXR103225.
- H2O + O-Phospho-L-serine => phosphate + L-serine in the cytosol. Phosphoserine Phosphatase (L-Serine) (EC 3.1.3.3), encoded by Alcaligenes_faecalis_NBIB_017__.RAST.CDS.2112 or Alcaligenes_faecalis_NBIB_017__.RAST.CDS.1269 or Alcaligenes_faecalis_NBIB_017__.RAST.CDS.2797. Rhea 21211; KEGG R00582; MetaNetX MNXR103260.
- H2O + O2 + Sarcosine => formaldehyde + Glycine + Hydrogen peroxide in the cytosol. sarcosine oxidase (EC 1.5.3.1), encoded by unknown gene and Alcaligenes_faecalis_NBIB_017__.RAST.CDS.28. MetaNetX MNXR4772.
- D-serine => Ammonium + Pyruvate in the cytosol. d_Serine deaminase (EC 4.3.1.18), encoded by Alcaligenes_faecalis_NBIB_017__.RAST.CDS.25. MetaNetX MNXR84189.